AMP biosynthesis via salvage pathway in Kocuria sediminis

Class: Purine metabolism. Proteins placed by automatic annotation (unreviewed entries).

Sub-pathway: AMP from ADP
Step 1 of 1: adenylate kinase (EC 2.7.4.3). Genes: adk (GMA12_04200, A0A6N8GHZ4)
  AMP + ATP = 2 ADP [RHEA:12973]

Sub-pathway: AMP from adenine
Step 1 of 1: adenine phosphoribosyltransferase (EC 2.4.2.7). Genes: apt (GMA12_10435, A0A6N8GRH2)
  AMP + diphosphate = 5-phospho-alpha-D-ribose 1-diphosphate + adenine [RHEA:16609]
